AGORA2 Propionibacterium namnetense SK182B JCVI: Alanine and aspartate metabolism
Organism: Propionibacterium namnetense SK182B JCVI
7 reactions and 8 genes.
Reactions are grouped by the subsystem they have in other AGORA2 strains.

1. L-alanine dehydrogenase, EC 1.4.1.1
   L-alanine + Water + Nicotinamide adenine dinucleotide => proton + Nicotinamide adenine dinucleotide - reduced + Ammonium + Pyruvate  (cytoplasm)
   Genes: 1051006.4.821.peg or 1051006.4.996.peg

2. Alanine Racemase, EC 5.1.1.1
   L-alanine <=> D-alanine  (cytoplasm)
   Genes: 1051006.4.1558.peg
   Rhea 20252; KEGG R00401; MetaNetX MNXR95693

3. D-alanine--D-alanine ligase (EC 6.3.2.4)
   2 D-alanine + ATP => ADP + D-Alanyl-D-alanine + proton + hydrogenphosphate  (cytoplasm)
   MetaNetX MNXR614

4. L-Asparagine Amidohydrolase / Cyanoamino Acid Metabolism / Nitrogen Metabolism Ec:3.5.1.1 Ec:3.5.1.38
   L-asparagine + Water => L-aspartate + Ammonium  (cytoplasm)
   Genes: 1051006.4.1389_15.peg
   MetaNetX MNXR81754

5. Argininosuccinate Synthase, EC 6.3.4.5
   L-aspartate + ATP + L-citrulline => AMP + N(omega)-(L-Arginino)succinate + proton + Diphosphate  (cytoplasm)
   Genes: 1051006.4.922_23.peg
   Rhea 10935; KEGG R01954; MetaNetX MNXR95949

6. Argininosuccinate Lyase, EC 4.3.2.1
   N(omega)-(L-Arginino)succinate <=> L-arginine + Fumarate  (cytoplasm)
   Genes: 1051006.4.183_26.peg or 1051006.4.2201_25.peg
   Rhea 24023; KEGG R01086; MetaNetX MNXR95948

7. L-aspartase, EC 4.3.1.1
   L-aspartate => Fumarate + Ammonium  (cytoplasm)
   Genes: HMPREF1162_RS02665
   Rhea 16604; KEGG R00490; MetaNetX MNXR96099